Mycolic acid biosynthesis - Alcaligenes faecalis ZD02
KEGG pathway afa00074
Organism: Alcaligenes faecalis ZD02 (Prokaryotes > Bacteria > Betaproteobacteria > Alcaligenes)
Genes are placed on KEGG's reference pathway by orthology. The organism may not use every step.
Class: Metabolism > Lipid metabolism

Reactions:
  Malonyl-CoA + Acyl-carrier protein => Malonyl-[acyl-carrier protein]. Malonyl-CoA + Acyl-carrier protein <=> CoA + Malonyl-[acyl-carrier protein] (R01626, EC 2.3.1.39). Catalysed by [acyl-carrier-protein] S-malonyltransferase: UZ73_03330, UZ73_05865.
  Apo-[acyl-carrier protein] => Acyl-carrier protein. CoA + Apo-[acyl-carrier protein] <=> Adenosine 3',5'-bisphosphate + Acyl-carrier protein (R01625, EC 2.7.8.7). Catalysed by holo-[acyl-carrier protein] synthase: UZ73_02220.

Other genes on the map:
  UZ73_03320: acyl carrier protein [K02078]
